MapMan bin: Lipid metabolism > lipid degradation > fatty acid degradation > glyoxylate cycle > isocitrate lyase
Species: Lotus japonicus
Database: MapMan bin assignment (PLAZA 5.0)
Identifier: 5.7.3.6.3
Parent bin: Lipid metabolism > lipid degradation > fatty acid degradation > glyoxylate cycle

Genes assigned to this bin (1):
- Lj3g0018668
